Organism: Passerina amoena. Proteins placed by automatic annotation (unreviewed entries).

Other members. Genes: Pmvk (PASAMO_R11115, A0A852DTD6)

Pathway: isopentenyl diphosphate biosynthesis via mevalonate pathway (isoprenoid biosynthesis) in Passerina amoena.
